Type VII secretion system in Winogradskyella PG-2

Genome GCF_000828715.1 (Bacteroidota); 1 of 11 orthologous groups present.

- EccA, AAA family ATPase, includes type VII secretion system ATPase EccA (COG1223): WPG_RS15900 (WP_045474483.1, 651 aa)
Not found in this genome: EccB (COG6049), EccC (COG6062), EccE (COG6050), EspE (COG6052), EspF (COG6053), EspG (COG6054), EspH (COG6055), EspJ (COG6056), EspK (COG6057), EssA (COG6051)
